# Steroid hormone biosynthesis - Haliaeetus leucocephalus (bald eagle)
KEGG pathway hle00140
Organism: Haliaeetus leucocephalus (bald eagle) (Eukaryotes > Animals > Birds > Accipitriformes)
The steps and any description are KEGG's general ones. This genome's genes are matched to them by orthology.
Only part of this genome's gene assignments is listed here.
Class: Metabolism > Lipid metabolism

Steroid hormone biosynthesis, cholesterol => pregnenolone => progesterone (module M00107, complete in this genome)
1) Cholesterol => 20alpha-Hydroxycholesterol. Cholesterol + Oxygen + 2 H+ + 2 Reduced adrenal ferredoxin <=> 20alpha-Hydroxycholesterol + H2O + 2 Oxidized adrenal ferredoxin (R01454, EC 1.14.15.6). Catalysed by cholesterol monooxygenase (side-chain-cleaving): 104834370.
2) 20alpha-Hydroxycholesterol => 20alpha,22beta-Dihydroxycholesterol. 20alpha-Hydroxycholesterol + Oxygen + 2 Reduced adrenal ferredoxin + 2 H+ <=> 20alpha,22beta-Dihydroxycholesterol + H2O + 2 Oxidized adrenal ferredoxin (R04854, EC 1.14.15.6). Catalysed by cholesterol monooxygenase (side-chain-cleaving): 104834370.
3) From the substrate of step 1: Cholesterol => 22(R)-Hydroxycholesterol. Cholesterol + Oxygen + 2 Reduced adrenal ferredoxin + 2 H+ <=> 22(R)-Hydroxycholesterol + H2O + 2 Oxidized adrenal ferredoxin (R02723, EC 1.14.15.6). Catalysed by cholesterol monooxygenase (side-chain-cleaving): 104834370.
4) 22(R)-Hydroxycholesterol => 20alpha,22beta-Dihydroxycholesterol. 22(R)-Hydroxycholesterol + Oxygen + 2 Reduced adrenal ferredoxin + 2 H+ <=> 20alpha,22beta-Dihydroxycholesterol + H2O + 2 Oxidized adrenal ferredoxin (R04855, EC 1.14.15.6). Catalysed by cholesterol monooxygenase (side-chain-cleaving): 104834370.
5) 20alpha,22beta-Dihydroxycholesterol => Pregnenolone. 20alpha,22beta-Dihydroxycholesterol + Oxygen + 2 Reduced adrenal ferredoxin + 2 H+ <=> 4-Methylpentanal + Pregnenolone + 2 H2O + 2 Oxidized adrenal ferredoxin (R03933, EC 1.14.15.6). Catalysed by cholesterol monooxygenase (side-chain-cleaving): 104834370.
6) Pregnenolone <=> Progesterone. Pregnenolone + NAD+ <=> Progesterone + NADH + H+ (R02216, EC 1.1.1.145, 5.3.3.1). Catalysed by 3beta-hydroxy-Delta5-steroid dehydrogenase / steroid Delta-isomerase: 104831735.

C19/C18-Steroid hormone biosynthesis, pregnenolone => androstenedione => estrone (module M00110, complete in this genome)
1) Pregnenolone => 17alpha-Hydroxypregnenolone. Pregnenolone + [Reduced NADPH---hemoprotein reductase] + Oxygen <=> 17alpha-Hydroxypregnenolone + [Oxidized NADPH---hemoprotein reductase] + H2O (R03783, EC 1.14.14.19). Catalysed by steroid 17alpha-monooxygenase / 17alpha-hydroxyprogesterone deacetylase: 104830098.
2) 17alpha-Hydroxypregnenolone => Dehydroepiandrosterone. 17alpha-Hydroxypregnenolone + [Reduced NADPH---hemoprotein reductase] + Oxygen <=> Dehydroepiandrosterone + Acetate + [Oxidized NADPH---hemoprotein reductase] + H2O (R08517, EC 1.14.14.32). Catalysed by steroid 17alpha-monooxygenase / 17alpha-hydroxyprogesterone deacetylase: 104830098.
3) Dehydroepiandrosterone => Androstenedione. Dehydroepiandrosterone + NAD+ <=> Androstenedione + NADH + H+ (R01837, EC 1.1.1.145, 5.3.3.1). Catalysed by 3beta-hydroxy-Delta5-steroid dehydrogenase / steroid Delta-isomerase: 104831735.
4) Androstenedione => 19-Hydroxyandrost-4-ene-3,17-dione. Androstenedione + [Reduced NADPH---hemoprotein reductase] + Oxygen <=> 19-Hydroxyandrost-4-ene-3,17-dione + [Oxidized NADPH---hemoprotein reductase] + H2O (R01840, EC 1.14.14.14). Catalysed by aromatase: 104834489.
5) 19-Hydroxyandrost-4-ene-3,17-dione => 19-Oxoandrost-4-ene-3,17-dione. 19-Hydroxyandrost-4-ene-3,17-dione + [Reduced NADPH---hemoprotein reductase] + Oxygen <=> 19-Oxoandrost-4-ene-3,17-dione + [Oxidized NADPH---hemoprotein reductase] + 2 H2O (R04759, EC 1.14.14.14). Catalysed by aromatase: 104834489.
6) 19-Oxoandrost-4-ene-3,17-dione => Estrone. 19-Oxoandrost-4-ene-3,17-dione + Oxygen + [Reduced NADPH---hemoprotein reductase] <=> Estrone + Formate + [Oxidized NADPH---hemoprotein reductase] + H2O (R02351, EC 1.14.14.14). Catalysed by aromatase: 104834489.

C19-Steroid hormone biosynthesis, pregnenolone => testosterone => dihydrotestosterone (module M00976, complete in this genome)
1) Pregnenolone => 17alpha-Hydroxypregnenolone. Reaction R03783 (104830098), as in step 1 of module M00110.
2) 17alpha-Hydroxypregnenolone => Dehydroepiandrosterone. Reaction R08517 (104830098), as in step 2 of module M00110.
3) Dehydroepiandrosterone => Androstenedione. Reaction R01837 (104831735), as in step 3 of module M00110.
4) Androstenedione <=> Testosterone. Testosterone + NAD+ <=> Androstenedione + NADH + H+ (R01836, EC 1.1.1.239). Catalysed by 17beta-estradiol 17-dehydrogenase / 3alpha(17beta)-hydroxysteroid dehydrogenase (NAD+): HSD17B2 (104839382).
5) Testosterone => Dihydrotestosterone. Dihydrotestosterone + NADP+ <=> Testosterone + NADPH + H+ (R02497, EC 1.3.1.22). Catalysed by 3-oxo-5-alpha-steroid 4-dehydrogenase 1: SRD5A1 (104834279); 3-oxo-5-alpha-steroid 4-dehydrogenase 2: SRD5A2 (104840359); 3-oxo-5-alpha-steroid 4-dehydrogenase 3 / polyprenol reductase: SRD5A3 (104836174).

C19-Steroid hormone biosynthesis (androgen backdoor pathway), pregnenolone => androsterone => dihydrotestosterone (module M00977, partly present)
1) Pregnenolone => 17alpha-Hydroxypregnenolone. Reaction R03783 (104830098), as in step 1 of module M00110.
2) 17alpha-Hydroxypregnenolone <=> 17alpha-Hydroxyprogesterone. 17alpha-Hydroxypregnenolone + NAD+ <=> 17alpha-Hydroxyprogesterone + NADH + H+ (R03327, EC 1.1.1.145, 5.3.3.1). Catalysed by 3beta-hydroxy-Delta5-steroid dehydrogenase / steroid Delta-isomerase: 104831735.
3) 17alpha-Hydroxyprogesterone => 5alpha-Pregnan-17alpha-ol-3,20-dione. 5alpha-Pregnan-17alpha-ol-3,20-dione + NADP+ <=> 17alpha-Hydroxyprogesterone + NADPH + H+ (R13215, EC 1.3.1.22). Catalysed by 3-oxo-5-alpha-steroid 4-dehydrogenase 1: SRD5A1.
4) 5alpha-Pregnan-17alpha-ol-3,20-dione => 5alpha-Pregnane-3alpha,17alpha-diol-20-one. Reaction R13216 or R13217.
5) 5alpha-Pregnane-3alpha,17alpha-diol-20-one => Androsterone. 5alpha-Pregnane-3alpha,17alpha-diol-20-one + [Reduced NADPH---hemoprotein reductase] + Oxygen <=> Androsterone + Acetate + [Oxidized NADPH---hemoprotein reductase] + H2O (R13218, EC 1.14.14.32). Catalysed by steroid 17alpha-monooxygenase / 17alpha-hydroxyprogesterone deacetylase: 104830098.
6) Androsterone => Androstan-3alpha,17beta-diol. Reaction R13039 or R13219.
7) Androstan-3alpha,17beta-diol <=> Dihydrotestosterone. Androstan-3alpha,17beta-diol + NAD+ <=> Dihydrotestosterone + NADH + H+ (R04330, EC 1.1.1.-). Catalysed by 11-cis-retinol dehydrogenase / 3alpha-hydroxysteroid dehydrogenase: RDH5 (104830291); retinol dehydrogenase / 3alpha-hydroxysteroid dehydrogenase: DHRS9 (104831553).

C21-Steroid hormone biosynthesis, progesterone => cortisol/cortisone (module M00109, partly present)
1) Progesterone => 17alpha-Hydroxyprogesterone. Progesterone + [Reduced NADPH---hemoprotein reductase] + Oxygen <=> 17alpha-Hydroxyprogesterone + [Oxidized NADPH---hemoprotein reductase] + H2O (R02211, EC 1.14.14.19). Catalysed by steroid 17alpha-monooxygenase / 17alpha-hydroxyprogesterone deacetylase: 104830098.
2) 17alpha-Hydroxyprogesterone => 11-Deoxycortisol. Reaction R03326.
3) 11-Deoxycortisol => Cortisol. Reaction R02843.
4) Cortisol => Cortisone. Cortisol + NAD+ <=> Cortisone + NADH + H+ (R02834, EC 1.1.1.-). Catalysed by corticosteroid 11-beta-dehydrogenase isozyme 2: HSD11B2 (104842688). Alternatively: Cortisol + NADP+ <=> Cortisone + NADPH + H+ (R02836, EC 1.1.1.146). Catalysed by corticosteroid 11-beta-dehydrogenase isozyme 1: HSD11B1L (104829061), 104839469.

Further reactions
- 21-Hydroxypregnenolone => 11-Deoxycorticosterone. 21-Hydroxypregnenolone + NAD+ <=> 11-Deoxycorticosterone + NADH + H+ (R04163, EC 1.1.1.145, 5.3.3.1). Catalysed by 3beta-hydroxy-Delta5-steroid dehydrogenase / steroid Delta-isomerase: 104831735.
- 11-Deoxycorticosterone => 5alpha-Dihydrodeoxycorticosterone. 11-Deoxycorticosterone + NADPH + H+ <=> 5alpha-Dihydrodeoxycorticosterone + NADP+ (R08954, EC 1.3.1.22). Catalysed by 3-oxo-5-alpha-steroid 4-dehydrogenase 1: SRD5A1; 3-oxo-5-alpha-steroid 4-dehydrogenase 2: SRD5A2; 3-oxo-5-alpha-steroid 4-dehydrogenase 3 / polyprenol reductase: SRD5A3.
- Pregnenolone => 3beta-Hydroxypregn-5-en-20-one sulfate. Pregnenolone + Sulfate <=> 3beta-Hydroxypregn-5-en-20-one sulfate + H2O (R08942, EC 3.1.6.2). Catalysed by steryl-sulfatase: STS (104839856).
- Pregnenolone => 7alpha-Hydroxypregnenolone. Pregnenolone + NADPH + H+ + Oxygen <=> 7alpha-Hydroxypregnenolone + NADP+ + H2O (R08943, EC 1.14.14.29). Catalysed by 25/26-hydroxycholesterol 7alpha-hydroxylase: 104841320.
- Pregnenolone => 3beta-Hydroxypregn-5-en-20-one sulfate. Pregnenolone + 3'-Phosphoadenylyl sulfate <=> 3beta-Hydroxypregn-5-en-20-one sulfate + Adenosine 3',5'-bisphosphate (R08978, EC 2.8.2.2). Catalysed by alcohol sulfotransferase: SULT2B1 (104833448).
- 17alpha,21-Dihydroxypregnenolone => 11-Deoxycortisol. 11-Deoxycortisol + H+ + NADH <=> 17alpha,21-Dihydroxypregnenolone + NAD+ (R04849, EC 1.1.1.145, 5.3.3.1). Catalysed by 3beta-hydroxy-Delta5-steroid dehydrogenase / steroid Delta-isomerase: 104831735.
- 11beta,17alpha,21-Trihydroxypregnenolone => Cortisol. Cortisol + H+ + NADH <=> 11beta,17alpha,21-Trihydroxypregnenolone + NAD+ (R02840, EC 1.1.1.145, 5.3.3.1). Catalysed by 3beta-hydroxy-Delta5-steroid dehydrogenase / steroid Delta-isomerase: 104831735.
- Cortisol => Dihydrocortisol. Dihydrocortisol + NADP+ <=> Cortisol + NADPH + H+ (R02841, EC 1.3.1.3). Catalysed by 3-oxo-5-beta-steroid 4-dehydrogenase: AKR1D1 (104831038).
- 11beta-Hydroxyandrost-4-ene-3,17-dione => Adrenosterone. 11beta-Hydroxyandrost-4-ene-3,17-dione + NADP+ <=> Adrenosterone + NADPH + H+ (R04758, EC 1.1.1.146). Catalysed by corticosteroid 11-beta-dehydrogenase isozyme 1: HSD11B1L, 104839469.
- 11beta-Hydroxyandrost-4-ene-3,17-dione => 11beta,17beta-Dihydroxy-4-androsten-3-one. 11beta,17beta-Dihydroxy-4-androsten-3-one + NAD+ <=> 11beta-Hydroxyandrost-4-ene-3,17-dione + NADH + H+ (R08945, EC 1.1.1.62). Catalysed by 17beta-estradiol 17-dehydrogenase: HSD17B1 (104842947); 17beta-estradiol 17-dehydrogenase / very-long-chain 3-oxoacyl-CoA reductase: HSD17B12 (104839761); 17beta-estradiol 17-dehydrogenase / 3alpha(17beta)-hydroxysteroid dehydrogenase (NAD+): HSD17B2; 17beta-estradiol 17-dehydrogenase / 3beta-hydroxysteroid 3-dehydrogenase: HSD17B7 (104840783).
- 11beta-Hydroxyandrost-4-ene-3,17-dione => 11beta,17beta-Dihydroxy-4-androsten-3-one. 11beta,17beta-Dihydroxy-4-androsten-3-one + NADP+ <=> 11beta-Hydroxyandrost-4-ene-3,17-dione + NADPH + H+ (R08980, EC 1.1.1.62). Catalysed by 17beta-estradiol 17-dehydrogenase: HSD17B1; 17beta-estradiol 17-dehydrogenase / very-long-chain 3-oxoacyl-CoA reductase: HSD17B12; 17beta-estradiol 17-dehydrogenase / 3alpha(17beta)-hydroxysteroid dehydrogenase (NAD+): HSD17B2; 17beta-estradiol 17-dehydrogenase / 3beta-hydroxysteroid 3-dehydrogenase: HSD17B7.
- 21-Deoxycortisol => 11beta-Hydroxyandrost-4-ene-3,17-dione. 21-Deoxycortisol + [Reduced NADPH---hemoprotein reductase] + Oxygen <=> 11beta-Hydroxyandrost-4-ene-3,17-dione + Acetate + [Oxidized NADPH---hemoprotein reductase] + H2O (R13460, EC 1.14.14.32). Catalysed by steroid 17alpha-monooxygenase / 17alpha-hydroxyprogesterone deacetylase: 104830098.
- 17alpha-Hydroxyprogesterone => Androstenedione. 17alpha-Hydroxyprogesterone + [Reduced NADPH---hemoprotein reductase] + Oxygen <=> Androstenedione + Acetate + [Oxidized NADPH---hemoprotein reductase] + H2O (R08518, EC 1.14.14.32). Catalysed by steroid 17alpha-monooxygenase / 17alpha-hydroxyprogesterone deacetylase: 104830098.
- Androstenedione => 5beta-Androstane-3,17-dione. 5beta-Androstane-3,17-dione + NADP+ <=> H+ + NADPH + Androstenedione (R01835, EC 1.3.1.3). Catalysed by 3-oxo-5-beta-steroid 4-dehydrogenase: AKR1D1.
- Etiocholanolone => Etiocholan-3alpha-ol-17-one 3-glucuronide. Etiocholanolone + UDP-glucuronate <=> Etiocholan-3alpha-ol-17-one 3-glucuronide + UDP (R04352, EC 2.4.1.17). Catalysed by glucuronosyltransferase: 104838264, 104843365.
- Androstenedione => 5alpha-Androstane-3,17-dione. 5alpha-Androstane-3,17-dione + NADP+ <=> Androstenedione + NADPH + H+ (R10242, EC 1.3.1.22). Catalysed by 3-oxo-5-alpha-steroid 4-dehydrogenase 1: SRD5A1; 3-oxo-5-alpha-steroid 4-dehydrogenase 2: SRD5A2; 3-oxo-5-alpha-steroid 4-dehydrogenase 3 / polyprenol reductase: SRD5A3.
- 5alpha-Androstane-3,17-dione => Androsterone. Androsterone + NAD+ <=> 5alpha-Androstane-3,17-dione + NADH + H+ (R02476, EC 1.1.1.-). Catalysed by 11-cis-retinol dehydrogenase / 3alpha-hydroxysteroid dehydrogenase: RDH5; retinol dehydrogenase / 3alpha-hydroxysteroid dehydrogenase: DHRS9.
- Androsterone => Androsterone glucuronide. Androsterone + UDP-glucuronate <=> Androsterone glucuronide + UDP (R02478, EC 2.4.1.17). Catalysed by glucuronosyltransferase: 104838264, 104843365.
- Cholesterol => Cholesterol sulfate. Cholesterol + Sulfate <=> Cholesterol sulfate + H2O (R08941, EC 3.1.6.2). Catalysed by steryl-sulfatase: STS.
- Cholesterol => Cholesterol sulfate. Cholesterol + 3'-Phosphoadenylyl sulfate <=> Cholesterol sulfate + Adenosine 3',5'-bisphosphate (R08977, EC 2.8.2.2). Catalysed by alcohol sulfotransferase: SULT2B1.
- 20alpha-Hydroxycholesterol => 17alpha,20alpha-Dihydroxycholesterol. 20alpha-Hydroxycholesterol + [Reduced NADPH---hemoprotein reductase] + Oxygen <=> 17alpha,20alpha-Dihydroxycholesterol + [Oxidized NADPH---hemoprotein reductase] + H2O (R04853, EC 1.14.14.19). Catalysed by steroid 17alpha-monooxygenase / 17alpha-hydroxyprogesterone deacetylase: 104830098.
- 17alpha,20alpha-Dihydroxycholesterol => 4-Methylpentanal + 17alpha-Hydroxypregnenolone. 17alpha,20alpha-Dihydroxycholesterol + 2 Oxygen + 4 H+ + 4 Reduced adrenal ferredoxin <=> 17alpha-Hydroxypregnenolone + 4-Methylpentanal + 3 H2O + 4 Oxidized adrenal ferredoxin (R04676, EC 1.14.15.6). Catalysed by cholesterol monooxygenase (side-chain-cleaving): 104834370.
- Progesterone => 5alpha-Pregnane-3,20-dione. 5alpha-Pregnane-3,20-dione + NADP+ <=> Progesterone + NADPH + H+ (R02208, EC 1.3.1.22). Catalysed by 3-oxo-5-alpha-steroid 4-dehydrogenase 1: SRD5A1; 3-oxo-5-alpha-steroid 4-dehydrogenase 2: SRD5A2; 3-oxo-5-alpha-steroid 4-dehydrogenase 3 / polyprenol reductase: SRD5A3.
- Allopregnanolone => 5alpha-Pregnane-3alpha,17alpha-diol-20-one. Allopregnanolone + [Reduced NADPH---hemoprotein reductase] + Oxygen <=> 5alpha-Pregnane-3alpha,17alpha-diol-20-one + [Oxidized NADPH---hemoprotein reductase] + H2O (R13213, EC 1.14.14.19). Catalysed by steroid 17alpha-monooxygenase / 17alpha-hydroxyprogesterone deacetylase: 104830098.
- 5alpha-Pregnane-3,20-dione => 5alpha-Pregnan-17alpha-ol-3,20-dione. 5alpha-Pregnane-3,20-dione + [Reduced NADPH---hemoprotein reductase] + Oxygen <=> 5alpha-Pregnan-17alpha-ol-3,20-dione + [Oxidized NADPH---hemoprotein reductase] + H2O (R13212, EC 1.14.14.19). Catalysed by steroid 17alpha-monooxygenase / 17alpha-hydroxyprogesterone deacetylase: 104830098.
- Progesterone <=> 5beta-Pregnane-3,20-dione. 5beta-Pregnane-3,20-dione + Acceptor <=> Progesterone + Reduced acceptor (R02215, EC 1.3.99.6). Catalysed by 3-oxo-5-beta-steroid 4-dehydrogenase: AKR1D1.
- Corticosterone => 11-Dehydrocorticosterone. Corticosterone + NAD+ <=> 11-Dehydrocorticosterone + NADH + H+ (R03847, EC 1.1.1.-). Catalysed by corticosteroid 11-beta-dehydrogenase isozyme 2: HSD11B2.
- Corticosterone => 11-Dehydrocorticosterone. Corticosterone + NADP+ <=> 11-Dehydrocorticosterone + NADPH + H+ (R03848, EC 1.1.1.146). Catalysed by corticosteroid 11-beta-dehydrogenase isozyme 1: HSD11B1L, 104839469.
- 11beta-Hydroxyprogesterone => 21-Deoxycortisol. 21-Deoxycortisol + [Oxidized NADPH---hemoprotein reductase] + H2O <=> 11beta-Hydroxyprogesterone + [Reduced NADPH---hemoprotein reductase] + Oxygen (R04852, EC 1.14.14.19). Catalysed by steroid 17alpha-monooxygenase / 17alpha-hydroxyprogesterone deacetylase: 104830098.
- Progesterone => 5beta-Pregnane-3,20-dione. Progesterone + NADPH + H+ <=> 5beta-Pregnane-3,20-dione + NADP+ (R02219, EC 1.3.1.3). Catalysed by 3-oxo-5-beta-steroid 4-dehydrogenase: AKR1D1.
- Dehydroepiandrosterone => Dehydroepiandrosterone sulfate. 3'-Phosphoadenylyl sulfate + Dehydroepiandrosterone <=> Adenosine 3',5'-bisphosphate + Dehydroepiandrosterone sulfate (R03405, EC 2.8.2.2). Catalysed by alcohol sulfotransferase: SULT2B1.
- Dehydroepiandrosterone sulfate => Dehydroepiandrosterone. Dehydroepiandrosterone sulfate + H2O <=> Dehydroepiandrosterone + Sulfate (R03404, EC 3.1.6.2). Catalysed by steryl-sulfatase: STS.
- Androstenediol => Testosterone. Testosterone + H+ + NADH <=> Androstenediol + NAD+ (R02499, EC 1.1.1.145, 5.3.3.1). Catalysed by 3beta-hydroxy-Delta5-steroid dehydrogenase / steroid Delta-isomerase: 104831735.
- Testosterone => 5beta-Dihydrotestosterone. 5beta-Dihydrotestosterone + NADP+ <=> Testosterone + NADPH + H+ (R02498, EC 1.3.1.3). Catalysed by 3-oxo-5-beta-steroid 4-dehydrogenase: AKR1D1.
- Testosterone => 19-Hydroxytestosterone. Testosterone + [Reduced NADPH---hemoprotein reductase] + Oxygen <=> 19-Hydroxytestosterone + [Oxidized NADPH---hemoprotein reductase] + H2O (R02501, EC 1.14.14.14). Catalysed by aromatase: 104834489.
- 19-Hydroxytestosterone => 19-Oxotestosterone. 19-Hydroxytestosterone + [Reduced NADPH---hemoprotein reductase] + Oxygen <=> 19-Oxotestosterone + [Oxidized NADPH---hemoprotein reductase] + 2 H2O (R04761, EC 1.14.14.14). Catalysed by aromatase: 104834489.
- 19-Oxotestosterone => Estradiol-17beta. 19-Oxotestosterone + Oxygen + [Reduced NADPH---hemoprotein reductase] <=> Estradiol-17beta + Formate + [Oxidized NADPH---hemoprotein reductase] + H2O (R03087, EC 1.14.14.14). Catalysed by aromatase: 104834489.
- Estradiol-17beta <=> Estrone. Estradiol-17beta + NAD+ <=> Estrone + NADH + H+ (R02352, EC 1.1.1.62). Catalysed by 17beta-estradiol 17-dehydrogenase: HSD17B1; 17beta-estradiol 17-dehydrogenase / very-long-chain 3-oxoacyl-CoA reductase: HSD17B12; 17beta-estradiol 17-dehydrogenase / 3alpha(17beta)-hydroxysteroid dehydrogenase (NAD+): HSD17B2; 17beta-estradiol 17-dehydrogenase / 3beta-hydroxysteroid 3-dehydrogenase: HSD17B7.
- 2-Hydroxyestrone => 2-Methoxyestrone. 2-Hydroxyestrone + S-Adenosyl-L-methionine <=> 2-Methoxyestrone + S-Adenosyl-L-homocysteine (R04762, EC 2.1.1.6). Catalysed by catechol O-methyltransferase: 104837505, COMT (104840618).
- 2-Methoxyestrone => 2-Methoxyestrone 3-glucuronide. 2-Methoxyestrone + UDP-glucuronate <=> 2-Methoxyestrone 3-glucuronide + UDP (R04353, EC 2.4.1.17). Catalysed by glucuronosyltransferase: 104838264, 104843365.
- Estrone => Estrone glucuronide. Estrone + UDP-glucuronate <=> Estrone glucuronide + UDP (R02358, EC 2.4.1.17). Catalysed by glucuronosyltransferase: 104838264, 104843365.
- Estradiol-17beta <=> Estrone. Estradiol-17beta + NADP+ <=> Estrone + NADPH + H+ (R02353, EC 1.1.1.62). Catalysed by 17beta-estradiol 17-dehydrogenase: HSD17B1; 17beta-estradiol 17-dehydrogenase / very-long-chain 3-oxoacyl-CoA reductase: HSD17B12; 17beta-estradiol 17-dehydrogenase / 3alpha(17beta)-hydroxysteroid dehydrogenase (NAD+): HSD17B2; 17beta-estradiol 17-dehydrogenase / 3beta-hydroxysteroid 3-dehydrogenase: HSD17B7.
- Estradiol-17beta => 2-Hydroxyestradiol. Estradiol-17beta + H+ + Oxygen + NADH <=> 2-Hydroxyestradiol + NAD+ + H2O (R03088, EC 1.14.14.1). Catalysed by cytochrome P450 family 1 subfamily B1: 104840371.
- 2-Hydroxyestradiol => 2-Methoxy-17beta-estradiol. 2-Hydroxyestradiol + S-Adenosyl-L-methionine <=> 2-Methoxy-17beta-estradiol + S-Adenosyl-L-homocysteine (R04764, EC 2.1.1.6). Catalysed by catechol O-methyltransferase: 104837505, COMT.
- 2-Methoxy-17beta-estradiol => 2-Methoxy-estradiol-17beta 3-glucuronide. 2-Methoxy-17beta-estradiol + UDP-glucuronate <=> 2-Methoxy-estradiol-17beta 3-glucuronide + UDP (R04354, EC 2.4.1.17). Catalysed by glucuronosyltransferase: 104838264, 104843365.
- Estriol <=> 16alpha-Hydroxyestrone. Estriol + NAD+ <=> 16alpha-Hydroxyestrone + NADH + H+ (R04681, EC 1.1.1.62). Catalysed by 17beta-estradiol 17-dehydrogenase: HSD17B1; 17beta-estradiol 17-dehydrogenase / very-long-chain 3-oxoacyl-CoA reductase: HSD17B12; 17beta-estradiol 17-dehydrogenase / 3alpha(17beta)-hydroxysteroid dehydrogenase (NAD+): HSD17B2; 17beta-estradiol 17-dehydrogenase / 3beta-hydroxysteroid 3-dehydrogenase: HSD17B7.
- Estriol <=> 16alpha-Hydroxyestrone. Estriol + NADP+ <=> 16alpha-Hydroxyestrone + NADPH + H+ (R04682, EC 1.1.1.62). Catalysed by 17beta-estradiol 17-dehydrogenase: HSD17B1; 17beta-estradiol 17-dehydrogenase / very-long-chain 3-oxoacyl-CoA reductase: HSD17B12; 17beta-estradiol 17-dehydrogenase / 3alpha(17beta)-hydroxysteroid dehydrogenase (NAD+): HSD17B2; 17beta-estradiol 17-dehydrogenase / 3beta-hydroxysteroid 3-dehydrogenase: HSD17B7.
- Estriol => 16-Glucuronide-estriol. UDP-glucuronate + Estriol <=> UDP + 16-Glucuronide-estriol (R04683, EC 2.4.1.17). Catalysed by glucuronosyltransferase: 104838264, 104843365.
- Estradiol-17beta => 2-Hydroxyestradiol. Estradiol-17beta + H+ + Oxygen + NADPH <=> 2-Hydroxyestradiol + NADP+ + H2O (R03090, EC 1.14.14.1). Catalysed by cytochrome P450 family 1 subfamily B1: 104840371.
- Estradiol-17beta => Estradiol-17beta 3-glucuronide. Estradiol-17beta + UDP-glucuronate <=> Estradiol-17beta 3-glucuronide + UDP (R03091, EC 2.4.1.17). Catalysed by glucuronosyltransferase: 104838264, 104843365.
- Testosterone => Testosterone glucuronide. Testosterone + UDP-glucuronate <=> Testosterone glucuronide + UDP (R02502, EC 2.4.1.17). Catalysed by glucuronosyltransferase: 104838264, 104843365.
- Dehydroepiandrosterone <=> 16alpha-Hydroxydehydroepiandrosterone. Dehydroepiandrosterone + H+ + Oxygen + NADPH <=> 16alpha-Hydroxydehydroepiandrosterone + NADP+ + H2O (R03408, EC 1.14.14.1). Catalysed by cytochrome P450 family 2 subfamily C: 104831888.
- 16alpha-Hydroxydehydroepiandrosterone => 16alpha-Hydroxyandrost-4-ene-3,17-dione. 16alpha-Hydroxyandrost-4-ene-3,17-dione + H+ + NADH <=> 16alpha-Hydroxydehydroepiandrosterone + NAD+ (R04678, EC 1.1.1.145, 5.3.3.1). Catalysed by 3beta-hydroxy-Delta5-steroid dehydrogenase / steroid Delta-isomerase: 104831735.
- Dehydroepiandrosterone => 7alpha-Hydroxydehydroepiandrosterone. Dehydroepiandrosterone + Oxygen + [Reduced NADPH---hemoprotein reductase] <=> 7alpha-Hydroxydehydroepiandrosterone + [Oxidized NADPH---hemoprotein reductase] + H2O (R08961, EC 1.14.14.23). Catalysed by cholesterol 7alpha-monooxygenase: 104841331.
- Aldosterone => 11beta,21-Dihydroxy-3,20-oxo-5beta-pregnan-18-al. 11beta,21-Dihydroxy-3,20-oxo-5beta-pregnan-18-al + NADP+ <=> Aldosterone + NADPH + H+ (R03713, EC 1.3.1.3). Catalysed by 3-oxo-5-beta-steroid 4-dehydrogenase: AKR1D1.
- Cortisone => 17alpha,21-Dihydroxy-5beta-pregnane-3,11,20-trione. 17alpha,21-Dihydroxy-5beta-pregnane-3,11,20-trione + NADP+ <=> Cortisone + NADPH + H+ (R02893, EC 1.3.1.3). Catalysed by 3-oxo-5-beta-steroid 4-dehydrogenase: AKR1D1.
- Tetrahydrocorticosterone => 3alpha,21-Dihydroxy-5beta-pregnane-11,20-dione. Tetrahydrocorticosterone + NADP+ <=> 3alpha,21-Dihydroxy-5beta-pregnane-11,20-dione + NADPH + H+ (R04840, EC 1.1.1.146). Catalysed by corticosteroid 11-beta-dehydrogenase isozyme 1: HSD11B1L, 104839469.

Other genes on the map
- DHRS11 (104835677): 17beta-estradiol 17-dehydrogenase / 3beta-hydroxysteroid 3-dehydrogenase [K22970; EC 1.1.1.62, 1.1.1.270]

Modules complete in this genome
- Steroid hormone biosynthesis, cholesterol => pregnenolone => progesterone (M00107)
- C19/C18-Steroid hormone biosynthesis, pregnenolone => androstenedione => estrone (M00110)
- C19-Steroid hormone biosynthesis, pregnenolone => testosterone => dihydrotestosterone (M00976)
